One subsystem of Poxalicum (Penicillium-GEMs), a genome-scale metabolic model of Penicillium oxalicum: 8 reactions and 10 genes.
The model file names no subsystems; reactions are grouped by the subsystem or pathway that their identifiers have in BiGG, VMH, KEGG or MetaCyc, so a group may be only a fragment of its pathway.

1. no name ENZRXN3O-1591
   L-citrulline (L-CITRULLINE_CCO-CYTOSOL) + L-aspartate (L-ASPARTATE_CCO-CYTOSOL) + ATP (ATP_CCO-CYTOSOL) => diphosphate + H+ (PROTON_CCO-CYTOSOL) + AMP + L-arginino-succinate
   Genes: 9017

2. no name ARGSUCCINLYA-ENZRXN
   L-arginino-succinate => L-arginine (ARG_CCO-CYTOSOL) + fumarate (FUM_CCO-CYTOSOL)
   Genes: 1643

3. no name N-ACETYLGLUTPREDUCT-ENZRXN
   N-acetylglutamyl-phosphate + H+ (PROTON_CCO-CYTOSOL) + NADPH => N-acetyl-L-glutamate 5-semialdehyde + NADP+ + phosphate (Pi_CCO-CYTOSOL)
   Genes: 3443

4. no name ENZRXN3O-1580
   L-glutamate (GLT_CCO-CYTOSOL) + N-acetyl-L-glutamate 5-semialdehyde => 2-oxoglutarate + N-acetyl-L-ornithine
   Genes: 3226

5. no name ENZRXN-1341
   H2O + N-acetyl-L-ornithine => acetate + L-ornithine (L-ORNITHINE_CCO-CYTOSOL)
   Genes: 2537

6. no name ENZRXN66-581
   2 ATP (ATP_CCO-CYTOSOL) + L-glutamine (GLN_CCO-CYTOSOL) + H2O + hydrogencarbonate => 2 ADP (ADP_CCO-CYTOSOL) + 2 H+ (PROTON_CCO-CYTOSOL) + carbamoyl phosphate + L-glutamate (GLT_CCO-CYTOSOL) + phosphate (Pi_CCO-CYTOSOL)
   Genes: 7937 or (9276 and 3756)

7. no name ENZRXN-22266
   L-glutamate (GLT_CCO-CYTOSOL) + acetyl-CoA => N-acetyl-L-glutamate + H+ (PROTON_CCO-CYTOSOL) + CoA
   Genes: 9568 or 3119

8. no name ACETYLGLUTKIN-ENZRXN
   ATP (ATP_CCO-CYTOSOL) + N-acetyl-L-glutamate => N-acetylglutamyl-phosphate + ADP (ADP_CCO-CYTOSOL)
   Genes: 3443

Genes: 3226, 2537, 9017, 3443, 9568, 3119, 7937, 9276, 3756, 1643

Subsystem: L-arginine biosynthesis I (via L-ornithine)